Oxidative phosphorylation - Parasphingorhabdus cellanae
KEGG pathway parj00190
Organism: Parasphingorhabdus cellanae (Prokaryotes > Bacteria > Alphaproteobacteria > Parasphingorhabdus)
Derived from the reference map by orthology, which does not show that the pathway is active here.
Only part of this genome's gene assignments is listed here.
Class: Metabolism > Energy metabolism

Reactions:
- Succinate + Quinone => Fumarate + Hydroquinone. Quinone + Succinate <=> Hydroquinone + Fumarate (R02164, EC 1.3.5.1). Catalysed by succinate dehydrogenase flavoprotein subunit: J4G78_03385; succinate dehydrogenase iron-sulfur subunit: J4G78_11620; succinate dehydrogenase cytochrome b subunit: sdhC (J4G78_03395); succinate dehydrogenase membrane anchor subunit: sdhD (J4G78_03390).
- Ubiquinone + NADH + H+ => Ubiquinol + NAD+. Ubiquinone + NADH + H+ + 4 H+ <=> Ubiquinol + NAD+ + 4 H+ (R11945, EC 7.1.1.2). Catalysed by NADH-quinone oxidoreductase subunit A: J4G78_00110; NADH-quinone oxidoreductase subunit B: J4G78_00115; NADH-quinone oxidoreductase subunit C: J4G78_00120; NADH-quinone oxidoreductase subunit D: J4G78_00125; NADH-quinone oxidoreductase subunit E: J4G78_00140; NADH-quinone oxidoreductase subunit F: nuoF (J4G78_00150); NADH-quinone oxidoreductase subunit G: J4G78_00155; NADH-quinone oxidoreductase subunit H: nuoH (J4G78_00160); NADH-quinone oxidoreductase subunit I: nuoI (J4G78_00165); NADH-quinone oxidoreductase subunit J: J4G78_00170; NADH-quinone oxidoreductase subunit K: nuoK (J4G78_00175); NADH-quinone oxidoreductase subunit L: nuoL (J4G78_00180); NADH-quinone oxidoreductase subunit M: J4G78_00185; NADH-quinone oxidoreductase subunit N: nuoN (J4G78_00190).

Other genes on the map:
- ccoN (J4G78_05375): cytochrome-c oxidase, cbb3-type subunit I [K00404; EC 7.1.1.9]
- ccoO (J4G78_05370): cytochrome c oxidase cbb3-type subunit II [K00405]
- ccoP (J4G78_05360): cytochrome c oxidase cbb3-type subunit III [K00406]
- petA (J4G78_02675): ubiquinol-cytochrome c reductase iron-sulfur subunit [K00411; EC 7.1.1.8]
- J4G78_04580: cytochrome ubiquinol oxidase subunit I [K00425; EC 7.1.1.7]
- cydB (J4G78_04575): cytochrome d ubiquinol oxidase subunit II [K00426; EC 7.1.1.7]
- J4G78_04380: RNA degradosome polyphosphate kinase [K00937; EC 2.7.4.1]
- ppa (J4G78_10410): inorganic diphosphatase [K01507; EC 3.6.1.1]
- J4G78_17855: F0F1 ATP synthase subunit A [K02108]
- J4G78_15570: F0F1 ATP synthase subunit alpha [K02111; EC 7.1.2.2, 7.2.2.1]
- atpD (J4G78_15560): F0F1 ATP synthase subunit beta [K02112; EC 7.1.2.2, 7.2.2.1]
- J4G78_13975: heme o synthase [K02257; EC 2.5.1.141]
- J4G78_11550: COX15/CtaA family protein [K02259; EC 1.17.99.9]
- ctaD (J4G78_13970): cytochrome c oxidase subunit I [K02274; EC 7.1.1.9]
- coxB (J4G78_13965): cytochrome c oxidase subunit II [K02275; EC 7.1.1.9]
- J4G78_13990: cytochrome c oxidase subunit 3 [K02276; EC 7.1.1.9]
- J4G78_17825: FAD-dependent oxidoreductase [K03885; EC 1.6.5.9]
- J4G78_07390: cytochrome c family protein [K08738]
- J4G78_12775: c-type cytochrome [K08738]

Modules complete in this genome:
- Cytochrome c oxidase, cbb3-type (M00156)
- NADH:quinone oxidoreductase, prokaryotes (M00144)
- Succinate dehydrogenase, prokaryotes (M00149)
- Cytochrome bc1 complex respiratory unit (M00151)
- Cytochrome c oxidase, prokaryotes (M00155)
- F-type ATPase, prokaryotes and chloroplasts (M00157)
